Organism: Salibacter halophilus. Proteins placed by automatic annotation (unreviewed entries).

Member: beta-ketoacyl-[acyl-carrier-protein] synthase III (EC 2.3.1.180). Genes: fabH (F3059_10985, A0A6N6M5R9)
  malonyl-[ACP] + acetyl-CoA + H(+) = 3-oxobutanoyl-[ACP] + CO2 + CoA [RHEA:12080]
Member: 3-oxoacyl-[acyl-carrier-protein] reductase (EC 1.1.1.100). Genes: fabG (F3059_05615, A0A6N6M5N0)
  a (3R)-hydroxyacyl-[ACP] + NADP(+) = a 3-oxoacyl-[ACP] + NADPH + H(+) [RHEA:17397]
Member: beta-ketoacyl-[acyl-carrier-protein] synthase I (EC 2.3.1.41); beta-ketoacyl-[acyl-carrier-protein] synthase II (EC 2.3.1.179). Genes: fabF (F3059_08820, A0A6N6M337)
  a fatty acyl-[ACP] + malonyl-[ACP] + H(+) = a 3-oxoacyl-[ACP] + holo-[ACP] + CO2 [RHEA:22836]
  (9Z)-hexadecenoyl-[ACP] + malonyl-[ACP] + H(+) = 3-oxo-(11Z)-octadecenoyl-[ACP] + holo-[ACP] + CO2 [RHEA:55040]
Other members. Genes: acpP (F3059_08815, A0A6N6M5T2), accB (F3059_10990, A0A6N6M6C8)

Pathway: fatty acid biosynthesis (lipid metabolism) in Salibacter halophilus.
